Organism: Digitaria exilis
Source: MapMan bin assignment (PLAZA 5.0)

Genes assigned to this bin (2):
- Dexi5B01G0035940
- Dexi5A01G0035960

MapMan bin: Vesicle trafficking > post-Golgi trafficking > vesicle tethering > GARP/EARP complexes > component VPS53/HIT1
Identifier: 22.3.4.8.3
Parent bin: Vesicle trafficking > post-Golgi trafficking > vesicle tethering > GARP/EARP complexes
